Glycerol degradation via glycerol kinase pathway in Cribrihabitans marinus

Class: Polyol metabolism. Proteins placed by automatic annotation (unreviewed entries).

Sub-pathway: sn-glycerol 3-phosphate from glycerol
Step 1 of 1: glycerol kinase (EC 2.7.1.30). Genes: glpK (SAMN05444007_109147, A0A1H7DC58)
  glycerol + ATP = sn-glycerol 3-phosphate + ADP + H(+) [RHEA:21644]
